Target: Slc35d4
Organism: Rattus norvegicus (translated from human by orthology)
Identifier: A0A8I6ALK9

Regulation collected from pathway and interaction resources:
- A0A0G2JSI8 regulates transcription of Slc35d4 [HTRIdb; PMID 20610535]
- Foxp3 regulates transcription of Slc35d4 [HTRIdb; PMID 20554955]
- Binding partners, no direction known: Mdfi [HPRD, SPIKE; PMID 16189514, 17145710]